Regulon: 492514 targets
Species: Arabidopsis lyrata
Database: PlantRegMap
Method: promoter scan with the factor's binding motif, no further support

Genes with the motif in their promoter (562):
902586, 903390, 949413, 486596, 484875, 932673, 893546, 923786, 898140, 918637, 896836, 940824, 914987, 931828, 911609, 903801, 471744, 343937, 949002, 918079, 477536, 319549, 331300, 490353, 934868,
901596, 486885, 344468, 350459, 472566, 921835, 937351, 483352, 495765, 913423, 484550, 889815, 929823, 928171, 947835, 487537, 944726, 487606, 923763, 939957, 342752, 473920, 930885, 488028, 470200,
935767, 897477, 320998, 940069, 951414, 317116, 342232, 949154, 925257, 896853, 935473, 918780, 910428, 319858, 494022, 491901, 914555, 947978, 923884, 490264, 480065, 908883, 479706, 481012, 475187,
485398, 493891, 894457, 313260, 938160, 483480, 486315, 485082, 332020, 473200, 471375, 907627, 355577, 324760, 950713, 496210, 476892, 950690, 905122, 479531, 479447, 887669, 485258, 492227, 938998,
914626, 326918, 938338, 479020, 950378, 357284, 475417, 470760, 495530, 937062, 887770, 943722, 495116, 355774, 332733, 475428, 936896, 902360, 476762, 471814, 324296, 471969, 473558, 925930, 356572,
487685, 937512, 907722, 912305, 898723, 327213, 348285, 931994, 491840, 923704, 484885, 471910, 351979, 485612, 893405, 486402, 928310, 490038, 891073, 491744, 479655, 470629, 932846, 346776, 473882,
888244, 481420, 898237, 937291, 891321, 940329, 472167, 479720, 482852, 922079, 490351, 923815, 495474, 486135, 358470, 478011, 931409, 920600, 486214, 937371, 950287, 470155, 945714, 495982, 345606,
484217, 483478, 312479, 902774, 937016, 474142, 941221, 940626, 487338, 344762, 483562, 941442, 343769, 931987, 481691, 496583, 476337, 922881, 475314, 934929, 327685, 473284, 476546, 355259, 314327,
939120, 472912, 919259, 488746, 939227, 940109, 472374, 492714, 347316, 496546, 889961, 923526, 913177, 901922, 944140, 481956, 927583, 952201, 914949, 940612, 320430, 472736, 921402, 324236, 312181,
927929, 934018, 914902, 944958, 932393, 478070, 897304, 905989, 491571, 478494, 913850, 336216, 326063, 904903, 932579, 923053, 925784, 916107, 926307, 936692, 474319, 346360, 944135, 895302, 930618,
488230, 330483, 487684, 922868, 495764, 924050, 935675, 473526, 933396, 917212, 921522, 316895, 482320, 481754, 311921, 918552, 330249, 318838, 358997, 914618, 912417, 905858, 925128, 478268, 915922,
494842, 908052, 478323, 486312, 318569, 483262, 925042, 920084, 901977, 347816, 919013, 345605, 485445, 496078, 476547, 891298, 487993, 949118, 907950, 346222, 474438, 923084, 481379, 905753, 926580,
347590, 476875, 476432, 928172, 348353, 946914, 909905, 478434, 945445, 333508, 337391, 918888, 899771, 317219, 948263, 477611, 928349, 938438, 907494, 471774, 490636, 489354, 332347, 472612, 356466,
475602, 485021, 478974, 478183, 484624, 894861, 952267, 938800, 313859, 482881, 932002, 936875, 924051, 914012, 944044, 496995, 473884, 311764, 944491, 471239, 931863, 477601, 478023, 497026, 314350,
489072, 938512, 938484, 946367, 896232, 479483, 486720, 471022, 905670, 896621, 937390, 897524, 495650, 915660, 491919, 938524, 495494, 481404, 908906, 470771, 482670, 495277, 324761, 949048, 329373,
359604, 315221, 492247, 942990, 907697, 918895, 358227, 898422, 913669, 347817, 345604, 481863, 946829, 907898, 951273, 892791, 490821, 892707, 917322, 897523, 904328, 344663, 948991, 311805, 331067,
945315, 926344, 481398, 925891, 907895, 937994, 338390, 935783, 896873, 491262, 334257, 913909, 489084, 328326, 481273, 347652, 944565, 491257, 942872, 938511, 357682, 496286, 487780, 477638, 471894,
922711, 492303, 475563, 918952, 488750, 312397, 947220, 926203, 933830, 935752, 333429, 928921, 477093, 952449, 479793, 339481, 489751, 925084, 473486, 490969, 943295, 472613, 889849, 927129, 494731,
483244, 489762, 483053, 471708, 473802, 473540, 927917, 922210, 889847, 493352, 942697, 356828, 951288, 472860, 937750, 930417, 937683, 355315, 893757, 323005, 896971, 486311, 479120, 482185, 897462,
938456, 333042, 914405, 933013, 487134, 918532, 472495, 933302, 902384, 471970, 930382, 471352, 492484, 908155, 926474, 939228, 480993, 929953, 918978, 478737, 939874, 900990, 907024, 318898, 887975,
472257, 478250, 915963, 475649, 474976, 897452, 906871, 492520, 941441, 328104, 497293, 932123, 475851, 901492, 942696, 907989, 933986, 475543, 493415, 896245, 907336, 910879, 486008, 470736, 483463,
490263, 330904, 496148, 931186, 495757, 950583, 936241, 338150, 331749, 952033, 924757, 949044, 924968, 948644, 938754, 935540, 474250, 472323, 930390, 494587, 349537, 950009, 929631, 916160, 471014,
928035, 903647, 920808, 940367, 894458, 359368, 474723, 481454, 894405, 477341, 494898, 485066
